Organism: Danio rerio

Inferred computationally, by protein orthology, from the curated human pathway; names of forms and residue numbers follow that pathway's proteins.

Steps, following the curated links (steps without a link are placed after those that make their inputs):

(1) HMGB1 release from cells
Inputs: hmgb1a [nucleoplasm]
Outputs: hmgb1a {L-cystine (cross-link) at 23} [extracellular region]
Activators (+): GSDME oligomer:PIP [plasma membrane]
Where:
  GSDME oligomer:PIP = complex of 2 PIPs, 3 gsdmeb(1-270)
  PIPs = any of PIP3, PIP2, PI4P
  PIP3 = 1-phosphatidyl-1D-myo-inositol 3,4,5-trisphosphate(7-)
  PIP2 = 1-phosphatidyl-1D-myo-inositol 4,5-bisphosphate(5-)
  PI4P = 1-phosphatidyl-1D-myo-inositol 4-phosphate
PMID: 22293756, 24846056, 12149489, 23446148, 23797067, 12110890, 18300566, 20802146, 14532127, 22344226, 10952726, 21093407, 16855214, 15331624, 23194089
Leads to: step 3, step 2

(2) HMGB1 binds LPS
Inputs: hmgb1a {L-cystine (cross-link) at 23} + LPS
Outputs: HC23,45-HMGB1:LPS
Location: extracellular region
Where:
  LPS = lipopolysaccharide
  HC23,45-HMGB1:LPS = complex of hmgb1a {L-cystine (cross-link) at 23}, LPS
PMID: 19564572, 23207101, 18354232, 19811284, 23446148, 25559892, 22869893, 12110890, 34098868, 16878026, 21660935, 21871094, 14532127, 20547845, 10952726, 22344226, 15331624, 24302816

(3) HMGB1 binds LTP
Inputs: hmgb1a {L-cystine (cross-link) at 23} + LTA
Outputs: HC23,45-HMGB1:LTA
Location: extracellular region
Where:
  LTA = lipoteichoic acid
  HC23,45-HMGB1:LTA = complex of hmgb1a {L-cystine (cross-link) at 23}, LTA
PMID: 22293756, 12149489, 23446148, 23797067, 16267105, 18458151, 12110890, 18300566, 16878026, 25660311, 14532127, 10952726, 22344226, 15331624

(4) SFTPA/SFTPD binds TLR2:TLR1
Inputs: TLR1:TLR2 [plasma membrane] + SFTPA oligomer, SFTPD oligomer [extracellular region]
Outputs: SFTPA/SFTPD:TLR2:TLR1 [plasma membrane]
Where:
  TLR1:TLR2 = complex of TLR2, TLR1
  SFTPA oligomer, SFTPD oligomer = any of SFTPA oligomer, SFTPD oligomer
  SFTPA/SFTPD:TLR2:TLR1 = complex of TLR1:TLR2, SFTPA oligomer, SFTPD oligomer
PMID: 16213021, 18523248, 12817025, 11724772, 16834340

(5) oxPL binds LBP
Inputs: LBP + oxidised phospholipid
Outputs: LBP:oxPL
Location: extracellular region
Where:
  LBP:oxPL = complex of LBP, oxidised phospholipid
PMID: 19112167, 12214235, 12775576, 18559343

Genes (5): A0A0R4IR32, F1QWS9, gsdmeb, hmgb1a, tlr1

Name of the pathway: Regulation of TLR by endogenous ligand
Reactome R-DRE-5686938

Part of: Toll-like Receptor Cascades

PMID: 20706656, 25391648, 19540364, 23028349, 20179153, 23234648, 20629986, 20954191